Molybdopterin biosynthesis in Parvibacter caecicola

Class: Cofactor biosynthesis. Proteins placed by automatic annotation (unreviewed entries).

Member: molybdopterin molybdotransferase (EC 2.10.1.1). Genes: E5982_03570 (A0A3N0AB75)
  adenylyl-molybdopterin + molybdate = Mo-molybdopterin + AMP + H(+) [RHEA:35047]
Member: GTP 3',8-cyclase (EC 4.1.99.22). Genes: moaA (E5982_02020, A0A4V5KLU3)
  GTP + AH2 + S-adenosyl-L-methionine = (8S)-3',8-cyclo-7,8-dihydroguanosine 5'-triphosphate + 5'-deoxyadenosine + L-methionine + A + H(+) [RHEA:49576]
Member: cyclic pyranopterin monophosphate synthase (EC 4.6.1.17). Genes: moaC (E5982_02015, A0A4T9TC64)
  (8S)-3',8-cyclo-7,8-dihydroguanosine 5'-triphosphate = cyclic pyranopterin phosphate + diphosphate [RHEA:49580]
